Organism: Pseudoalteromonas tunicata D2. Proteins placed by automatic annotation (unreviewed entries).

Member: tRNA (guanine(46)-N(7))-methyltransferase (EC 2.1.1.33). Genes: trmB (PTD2_14712, A4CCK7)
  guanosine(46) in tRNA + S-adenosyl-L-methionine = N(7)-methylguanosine(46) in tRNA + S-adenosyl-L-homocysteine [RHEA:42708]

Pathway: N(7)-methylguanine-tRNA biosynthesis (trna modification) in Pseudoalteromonas tunicata D2.
